Organism: Kuraishia capsulata CBS 1993. Proteins placed by automatic annotation (unreviewed entries).

Other members. Genes: KUCA_T00003238001 (W6MWD6)

Pathway: S-adenosylmethioninamine biosynthesis (amine and polyamine biosynthesis) in Kuraishia capsulata CBS 1993.
